Gut microbiome atlas model msp_1958: Folate biosynthesis
Organism: unclassified Sutterellaceae (metagenomic species pangenome msp_1958)
13 reactions.
The model file names no subsystems; reactions are grouped by the subsystem or pathway that their identifiers have in BiGG, VMH, KEGG or MetaCyc, so a group may be only a fragment of its pathway.

1. GTP 7,8-8,9-dihydrolase, EC 3.5.4.16
   H2O + GTP → Formamidopyrimidine nucleoside triphosphate  (cytosol)

2. Formamidopyrimidine nucleoside triphosphate 7,8-8,9-dihydrolase, EC 3.5.4.16
   H2O + Formamidopyrimidine nucleoside triphosphate ⇌ Formate + H+ + 2,5-Diaminopyrimidine nucleoside triphosphate  (cytosol)

3. GTP 7,8-8,9-dihydrolase, EC 3.5.4.16, 6.-.-.-
   2,5-Diaminopyrimidine nucleoside triphosphate ⇌ 2,5-Diamino-6-(5'-triphosphoryl-3',4'-trihydroxy-2'-oxopentyl)- amino-4-oxopyrimidine  (cytosol)

4. 2-Amino-4-hydroxy-6-(erythro-1,2,3-trihydroxypropyl), EC 3.5.4.16
   2,5-Diamino-6-(5'-triphosphoryl-3',4'-trihydroxy-2'-oxopentyl)- amino-4-oxopyrimidine → H2O + 7,8-Dihydroneopterin 3'-triphosphate  (cytosol)

5. 2-Amino-4-hydroxy-6-(erythro-1,2,3-trihydroxypropyl), EC 4.2.3.12
   7,8-Dihydroneopterin 3'-triphosphate ⇌ H+ + Triphosphate + 6-Pyruvoyltetrahydropterin  (cytosol)

6. 2-Amino-4-hydroxy-6-(erythro-1,2,3-trihydroxypropyl), EC 3.1.3.1
   3 H2O + 7,8-Dihydroneopterin 3'-triphosphate → 3 Phosphate + 3 H+ + Dihydroneopterin  (cytosol)

7. Tetrahydrofolate:L-glutamate gamma-ligase (ADP-forming), EC 6.3.2.17
   ATP + L-Glutamate + Tetrahydrofolate → ADP + Phosphate + H+ + THF-L-glutamate  (cytosol)

8. NADH:6,7-dihydropteridine oxidoreductase, EC 1.5.1.34
   NADH + H+ + Dihydrobiopterin → NAD + Tetrahydrobiopterin  (cytosol)

9. NADPH:6,7-dihydropteridine oxidoreductase, EC 1.5.1.34
   NADPH + H+ + Dihydrobiopterin → NADP + Tetrahydrobiopterin  (cytosol)

10. 2-Amino-4-hydroxy-6-hydroxymethyl-7,8-dihydropteridine:4-, EC 2.5.1.15
   ABEE + 6-hydroxymethyl dihydropterin → H2O + Dihydropteroate  (cytosol)

11. 7,8-dihydropteroate:L-glutamate ligase (ADP-forming), EC 6.3.2.12, 6.3.2.17
   ATP + L-Glutamate + Dihydropteroate → ADP + Phosphate + H+ + Dihydrofolate  (cytosol)

12. ATP:2-amino-4-hydroxy-6-hydroxymethyl-7,8-dihydropteridine, EC 2.7.6.3
   ATP + 6-hydroxymethyl dihydropterin → AMP + 2-Amino-4-hydroxy-6-hydroxymethyl-7-8-dihydropteridinediphosphate  (cytosol)

13. 2-Amino-4-hydroxy-6-hydroxymethyl-7,8-dihydropteridine-, EC 2.5.1.15
   ABEE + 2-Amino-4-hydroxy-6-hydroxymethyl-7-8-dihydropteridinediphosphate → PPi + Dihydropteroate  (cytosol)